Pathway: One carbon pool by folate - Chryseobacterium taihuense
KEGG pathway ctai00670
Organism: Chryseobacterium taihuense (Prokaryotes > Bacteria > Bacteroidota > Chryseobacterium)
The steps and any description are KEGG's general ones. This genome's genes are matched to them by orthology.
Only part of this genome's gene assignments is listed here.
Class: Metabolism > Metabolism of cofactors and vitamins

[Methionine degradation (module M00035, complete in this genome)]
(1) L-Methionine => S-Adenosyl-L-methionine. Orthophosphate + Diphosphate + S-Adenosyl-L-methionine <=> ATP + L-Methionine + H2O (R00177, EC 2.5.1.6). Catalysed by S-adenosylmethionine synthetase: metK (NCTC12078_01919).
(2) S-Adenosyl-L-methionine => S-Adenosyl-L-homocysteine. S-Adenosyl-L-methionine + DNA cytosine <=> S-Adenosyl-L-homocysteine + 5-Methylcytosine in DNA (R04858, EC 2.1.1.37). Catalysed by DNA (cytosine-5)-methyltransferase 1: haeIIIM_1 (NCTC12078_01899), haeIIIM_2 (NCTC12078_02177).
(3) S-Adenosyl-L-homocysteine => L-Homocysteine. S-Adenosyl-L-homocysteine + H2O <=> Adenosine + L-Homocysteine (R00192, EC 3.13.2.1). Catalysed by adenosylhomocysteinase: ahcY (NCTC12078_03306).
(4) L-Serine + L-Homocysteine => L-Cystathionine. L-Serine + L-Homocysteine <=> L-Cystathionine + H2O (R01290, EC 4.2.1.22). Catalysed by cystathionine beta-synthase: cbs_1 (NCTC12078_00524), cbs_2 (NCTC12078_03361).

[C1-unit interconversion, prokaryotes (module M00140, partly present)]
(1) Tetrahydrofolate <=> 5,10-Methylenetetrahydrofolate. 5,10-Methylenetetrahydrofolate + Glycine + H2O <=> Tetrahydrofolate + L-Serine (R00945, EC 2.1.2.1). Catalysed by glycine hydroxymethyltransferase: glyA (NCTC12078_03434).
(2) 5,10-Methylenetetrahydrofolate <=> 5,10-Methenyltetrahydrofolate. 5,10-Methylenetetrahydrofolate + NADP+ <=> 5,10-Methenyltetrahydrofolate + NADPH (R01220, EC 1.5.1.5). Catalysed by methylenetetrahydrofolate dehydrogenase (NADP+) / methenyltetrahydrofolate cyclohydrolase: folD (NCTC12078_02578).
(3) 5,10-Methenyltetrahydrofolate <=> 10-Formyltetrahydrofolate. 5,10-Methenyltetrahydrofolate + H2O <=> 10-Formyltetrahydrofolate + H+ (R01655, EC 3.5.4.9). Catalysed by methylenetetrahydrofolate dehydrogenase (NADP+) / methenyltetrahydrofolate cyclohydrolase: folD.
(4) 10-Formyltetrahydrofolate <=> Tetrahydrofolate. Reaction R00943.

[Further reactions]
- L-Cystathionine => L-Cysteine. L-Cystathionine + H2O <=> L-Cysteine + Ammonia + 2-Oxobutanoate (R01001, EC 4.4.1.1). Catalysed by cystathionine gamma-lyase: metC (NCTC12078_00231).
- 5-Methyltetrahydrofolate <=> Tetrahydrofolate. 5-Methyltetrahydrofolate + L-Homocysteine <=> Tetrahydrofolate + L-Methionine (R00946, EC 2.1.1.13). Catalysed by 5-methyltetrahydrofolate--homocysteine methyltransferase: metH_1 (NCTC12078_01615), metH_2 (NCTC12078_01617).
- Tetrahydrofolate <=> 5,10-Methylenetetrahydrofolate. [Protein]-S8-aminomethyldihydrolipoyllysine + Tetrahydrofolate <=> Dihydrolipoylprotein + 5,10-Methylenetetrahydrofolate + Ammonia (R04125, EC 2.1.2.10). Catalysed by glycine cleavage system T protein (aminomethyltransferase): gcvT (NCTC12078_01153).
- 5,10-Methylenetetrahydrofolate <=> Dihydrofolate. dUMP + 5,10-Methylenetetrahydrofolate <=> Dihydrofolate + dTMP (R02101, EC 2.1.1.45). Catalysed by thymidylate synthase: thyA (NCTC12078_03344).
- Dihydrofolate <=> Tetrahydrofolate. Tetrahydrofolate + NAD+ <=> Dihydrofolate + NADH + H+ (R00936, EC 1.5.1.3). Catalysed by dihydrofolate reductase: dhfrIII (NCTC12078_01525).
- Dihydrofolate <=> Tetrahydrofolate. Tetrahydrofolate + NADP+ <=> Dihydrofolate + NADPH + H+ (R00939, EC 1.5.1.3). Catalysed by dihydrofolate reductase: dhfrIII.
- 5,10-Methylenetetrahydrofolate => 5-Methyltetrahydrofolate. 5-Methyltetrahydrofolate + NAD+ <=> 5,10-Methylenetetrahydrofolate + NADH + H+ (R07168, EC 1.5.1.54). Catalysed by methylenetetrahydrofolate reductase (NADH): metF (NCTC12078_01613).
- 5,10-Methenyltetrahydrofolate => Folinic acid. Folinic acid <=> 5,10-Methenyltetrahydrofolate + H2O (R02300, EC 2.1.2.10). Catalysed by glycine cleavage system T protein (aminomethyltransferase): gcvT.
- Folinic acid => 5,10-Methenyltetrahydrofolate. ATP + Folinic acid + H+ <=> ADP + Orthophosphate + 5,10-Methenyltetrahydrofolate (R02301, EC 6.3.3.2). Catalysed by 5-formyltetrahydrofolate cyclo-ligase: ygfA (NCTC12078_01818).
- 5,10-Methenyltetrahydrofolate => Tetrahydrofolate. 5'-Phosphoribosylglycinamide + 5,10-Methenyltetrahydrofolate + H2O <=> 5'-Phosphoribosyl-N-formylglycinamide + Tetrahydrofolate (R04326, EC 2.1.2.2). Catalysed by phosphoribosylglycinamide formyltransferase 1: purN (NCTC12078_00510).
- 10-Formyltetrahydrofolate <=> Tetrahydrofolate. 10-Formyltetrahydrofolate + 5'-Phosphoribosylglycinamide <=> Tetrahydrofolate + 5'-Phosphoribosyl-N-formylglycinamide (R04325, EC 2.1.2.2). Catalysed by phosphoribosylglycinamide formyltransferase 1: purN.
- 10-Formyltetrahydrofolate <=> Tetrahydrofolate. 10-Formyltetrahydrofolate + 1-(5'-Phosphoribosyl)-5-amino-4-imidazolecarboxamide <=> Tetrahydrofolate + 1-(5'-Phosphoribosyl)-5-formamido-4-imidazolecarboxamide (R04560, EC 2.1.2.3). Catalysed by phosphoribosylaminoimidazolecarboxamide formyltransferase / IMP cyclohydrolase: purH (NCTC12078_00511).
- Folate => Tetrahydrofolate. Tetrahydrofolate + 2 NAD+ <=> Folate + 2 NADH + 2 H+ (R00937, EC 1.5.1.3). Catalysed by dihydrofolate reductase: dhfrIII.
- Folate => Tetrahydrofolate. Tetrahydrofolate + 2 NADP+ <=> Folate + 2 NADPH + 2 H+ (R00940, EC 1.5.1.3). Catalysed by dihydrofolate reductase: dhfrIII.
- Folate <=> Dihydrofolate. Dihydrofolate + NAD+ <=> Folate + NADH + H+ (R02235, EC 1.5.1.3). Catalysed by dihydrofolate reductase: dhfrIII.
- Folate <=> Dihydrofolate. Dihydrofolate + NADP+ <=> Folate + NADPH + H+ (R02236, EC 1.5.1.3). Catalysed by dihydrofolate reductase: dhfrIII.

[Other genes on the map]
- gcvP (NCTC12078_00208): Glycine dehydrogenase [decarboxylating] [K00281; EC 1.4.4.2]
- NCTC12078_00224: Dihydrolipoyl dehydrogenase [K00382; EC 1.8.1.4]
- pdhD (NCTC12078_00244): Dihydrolipoyl dehydrogenase [K00382; EC 1.8.1.4]
- NCTC12078_02998: Dihydrolipoyl dehydrogenase [K00382; EC 1.8.1.4]
- gcvH_1 (NCTC12078_02220): glycine cleavage system H protein [K02437]
- gcvH_2 (NCTC12078_03216): glycine cleavage system H protein [K02437]

[Modules complete in this genome]
- Methionine degradation (M00035)
- Cysteine biosynthesis, homocysteine + serine => cysteine (M00338)
- Glycine cleavage system (M00621)
